Organism: Triticum dicoccoides
Source: MapMan bin assignment (PLAZA 5.0)

Cation antiporter (9):
- LOC119268189 (vacuolar cation/proton exchanger 1a-like)
- LOC119295986 (vacuolar cation/proton exchanger 2-like)
- LOC119323898 (putative vacuolar cation/proton exchanger 4)
- LOC119356790 (vacuolar cation/proton exchanger 3)
- LOC119365540 (vacuolar cation/proton exchanger 1b-like)
- LOC119366030 (vacuolar cation/proton exchanger 3-like)
- TRIDC2AG063730
- TRIDC4AG023850
- TRIDC6AG014150

Cation:calcium cation exchanger (11):
- TRIDC5AG003410
- LOC119294557 (cation/calcium exchanger 1-like)
- TRIDC4AG045770
- TRIDC2BG016920
- TRIDC5BG023240
- TRIDC5AG022660
- TRIDC4AG001230
- TRIDC2AG013980
- TRIDC4BG050600
- TRIDC4BG049850
- TRIDC7BG001820

Magnesium cation:proton antiporter (1):
- MHX (magnesium/proton exchanger)

Cation exchanger (4):
LOC119267544, TRIDC7AG022830, LOC119275422, TRIDC7BG013210

MapMan bin: Solute transport > carrier-mediated transport > CDF superfamily > CaCA family
Identifier: 24.2.9.1
Parent bin: Solute transport > carrier-mediated transport > CDF superfamily
Child terms with annotated genes: Solute transport > carrier-mediated transport > CDF superfamily > CaCA family > cation antiporter (CAX) (9); Solute transport > carrier-mediated transport > CDF superfamily > CaCA family > cation:calcium cation exchanger (CCX) (11); Solute transport > carrier-mediated transport > CDF superfamily > CaCA family > magnesium cation:proton antiporter (MHX) (1); Solute transport > carrier-mediated transport > CDF superfamily > CaCA family > cation exchanger (NCL/EF-CAX) (4)
